EML4 and NUDC in mitotic spindle formation

Organism: Schizosaccharomyces pombe
Source: Reactome R-SPO-9648025; GO: mitotic spindle organization (GO:0007052)

Inferred computationally, by protein orthology, from the curated human pathway; names of forms and residue numbers follow that pathway's proteins.

Parent pathway: Mitotic Prometaphase

Evidence (PubMed): 25789526, 17625570, 25740311, 16890222, 31409757, 17196341

Steps:

1. PLK1 phosphorylates NUDC
Reaction: NUDC [nucleoplasm] + 2 ATP [cytosol] => 2 ADP [cytosol] + phospho-nudc [cytosol]
Catalysed by: p-T210-PLK1 (plo1) [cytosol], protein serine/threonine kinase activity (EC 2.7.11.-)
Where:
  phospho-nudc: with O-phospho-L-serine at 274, O-phospho-L-serine at 326
  p-T210-PLK1 (plo1): with O-phospho-L-threonine at 210
Evidence (PubMed): 12679384, 24069238, 12852857

Genes (2): nudc, plo1